Tyrosine metabolism - Salmonella sp. SSDFZ69
KEGG pathway salz00350
Organism: Salmonella sp. SSDFZ69 (Prokaryotes > Bacteria > Enterobacteria > Salmonella)
Genes are placed on KEGG's reference pathway by orthology. The organism may not use every step.
Class: Metabolism > Amino acid metabolism

[Homoprotocatechuate degradation, homoprotocatechuate => 2-oxohept-3-enedioate (module M00533, complete in this genome)]
1) 3,4-Dihydroxyphenylacetate <=> 2-Hydroxy-5-carboxymethylmuconate semialdehyde. 3,4-Dihydroxyphenylacetate + Oxygen <=> 2-Hydroxy-5-carboxymethylmuconate semialdehyde (R03303, EC 1.13.11.15). Catalysed by 3,4-dihydroxyphenylacetate 2,3-dioxygenase: hpaD (EOS98_14100).
2) 2-Hydroxy-5-carboxymethylmuconate semialdehyde <=> 5-Carboxymethyl-2-hydroxymuconate. 2-Hydroxy-5-carboxymethylmuconate semialdehyde + NAD+ + H2O <=> 5-Carboxymethyl-2-hydroxymuconate + NADH + H+ (R04418, EC 1.2.1.60). Catalysed by 5-carboxymethyl-2-hydroxymuconic-semialdehyde dehydrogenase: hpaE (EOS98_14105).
3) 5-Carboxymethyl-2-hydroxymuconate <=> 5-Carboxy-2-oxohept-3-enedioate (R04379, EC 5.3.3.10). Catalysed by 5-carboxymethyl-2-hydroxymuconate isomerase: EOS98_14095.
4) 5-Carboxy-2-oxohept-3-enedioate => 2-Hydroxyhepta-2,4-dienedioate. 5-Carboxy-2-oxohept-3-enedioate <=> 2-Hydroxyhepta-2,4-dienedioate + CO2 (R04380, EC 4.1.1.68). Catalysed by 5-oxopent-3-ene-1,2,5-tricarboxylate decarboxylase / 2-hydroxyhepta-2,4-diene-1,7-dioate isomerase: EOS98_14110.
5) 2-Hydroxyhepta-2,4-dienedioate <=> 2-Oxohept-3-enedioate. 2-Oxohept-3-enedioate <=> 2-Hydroxyhepta-2,4-dienedioate (R04134, EC 5.3.3.-). Catalysed by 5-oxopent-3-ene-1,2,5-tricarboxylate decarboxylase / 2-hydroxyhepta-2,4-diene-1,7-dioate isomerase: EOS98_14110.

[Further reactions]
- L-Tyrosine <=> 3-(4-Hydroxyphenyl)pyruvate. L-Tyrosine + 2-Oxoglutarate <=> 3-(4-Hydroxyphenyl)pyruvate + L-Glutamate (R00734, EC 2.6.1.1, 2.6.1.57, 2.6.1.9). Catalysed by aspartate aminotransferase: EOS98_14375; histidinol-phosphate aminotransferase: EOS98_08630; aromatic-amino-acid transaminase: EOS98_21080.
- 4-Maleylacetoacetate <=> 4-Fumarylacetoacetate (R03181, EC 5.2.1.2). Catalysed by maleylacetoacetate isomerase: maiA (EOS98_08085).
- 3,4-Dihydroxyphenylacetaldehyde => 3,4-Dihydroxyphenylacetate. 3,4-Dihydroxyphenylacetaldehyde + NAD+ + H2O <=> 3,4-Dihydroxyphenylacetate + NADH + H+ (R03300, EC 1.2.1.39). Catalysed by phenylacetaldehyde dehydrogenase: EOS98_03675.
- 4-Hydroxyphenylacetaldehyde <=> 4-Hydroxyphenylacetate. 4-Hydroxyphenylacetaldehyde + NAD+ + H2O <=> 4-Hydroxyphenylacetate + NADH + H+ (R02695, EC 1.2.1.39). Catalysed by phenylacetaldehyde dehydrogenase: EOS98_03675.
- 2,5-Dihydroxybenzoate => Maleylpyruvate. 2,5-Dihydroxybenzoate + Oxygen <=> Maleylpyruvate (R02656, EC 1.13.11.4). Catalysed by gentisate 1,2-dioxygenase: gtdA (EOS98_08075).
- 3-Fumarylpyruvate => Pyruvate + Fumarate. 3-Fumarylpyruvate + H2O <=> Fumarate + Pyruvate (R01085, EC 3.7.1.20). Catalysed by fumarylpyruvate hydrolase: EOS98_08080.
- 4-Hydroxyphenylacetate => 3,4-Dihydroxyphenylacetate. 4-Hydroxyphenylacetate + Oxygen + NADH + H+ <=> 3,4-Dihydroxyphenylacetate + NAD+ + H2O (R02698, EC 1.14.14.9). Catalysed by 4-hydroxyphenylacetate 3-monooxygenase: hpaB (EOS98_14120); flavin reductase (NADH): EOS98_14125.
- 2-Hydroxyhepta-2,4-dienedioate => 2,4-Dihydroxyhept-2-enedioate. 2-Hydroxyhepta-2,4-dienedioate + H2O <=> 2,4-Dihydroxyhept-2-enedioate (R06897, EC 4.2.1.-). Catalysed by 2-oxo-hept-3-ene-1,7-dioate hydratase: hpaH (EOS98_14085).
- 2,4-Dihydroxyhept-2-enedioate => Succinate semialdehyde. Succinate semialdehyde + Pyruvate <=> 2,4-Dihydroxyhept-2-enedioate (R01647, EC 4.1.2.52). Catalysed by 4-hydroxy-2-oxoheptanedioate aldolase: hpaI (EOS98_14080).
- Succinate semialdehyde => Succinate. Succinate semialdehyde + NAD+ + H2O <=> Succinate + NADH + H+ (R00713, EC 1.2.1.16). Catalysed by succinate-semialdehyde dehydrogenase / glutarate-semialdehyde dehydrogenase: EOS98_05590, EOS98_19595.
- Succinate semialdehyde => Succinate. Succinate semialdehyde + NADP+ + H2O <=> Succinate + NADPH + H+ (R00714, EC 1.2.1.16, 1.2.1.79). Catalysed by succinate-semialdehyde dehydrogenase / glutarate-semialdehyde dehydrogenase: EOS98_05590, EOS98_19595.
- 2-Oxohept-3-enedioate => 2,4-Dihydroxyhept-2-enedioate. 2-Oxohept-3-enedioate + H2O <=> 2,4-Dihydroxyhept-2-enedioate (R04132, EC 4.2.1.-). Catalysed by 2-oxo-hept-3-ene-1,7-dioate hydratase: hpaH.
- 3-Hydroxyphenylacetate => 3,4-Dihydroxyphenylacetate. 3-Hydroxyphenylacetate + Oxygen + NADH + H+ <=> 3,4-Dihydroxyphenylacetate + NAD+ + H2O (R03299, EC 1.14.14.9). Catalysed by 4-hydroxyphenylacetate 3-monooxygenase: hpaB; flavin reductase (NADH): EOS98_14125.
- 3,4-Dihydroxyphenylethyleneglycol <=> 3,4-Dihydroxymandelaldehyde. 3,4-Dihydroxyphenylethyleneglycol + NAD+ <=> 3,4-Dihydroxymandelaldehyde + NADH + H+ (R04880, EC 1.1.1.1). Catalysed by alcohol dehydrogenase: fucO (EOS98_22090); S-(hydroxymethyl)glutathione dehydrogenase / alcohol dehydrogenase: EOS98_11220; acetaldehyde dehydrogenase / alcohol dehydrogenase: EOS98_10500, EOS98_15045; alcohol dehydrogenase, propanol-preferring: adhP (EOS98_11565).

[Modules complete in this genome]
- Homoprotocatechuate degradation, homoprotocatechuate => 2-oxohept-3-enedioate (M00533)
